Pathway: Mitophagy - animal - Agelaius tricolor (tricolored blackbird)
KEGG pathway atrc04137
Organism: Agelaius tricolor (tricolored blackbird) (Eukaryotes > Animals > Birds > Passeriformes)
Genes are placed on KEGG's reference pathway by orthology. The organism may not use every step.
Only part of this genome's gene assignments is listed here.
Class: Cellular Processes > Transport and catabolism

Interactions and regulation (reference wiring, genes placed by orthology)
AMFR activates the complex of UBA52 group (UBA52, RPS27A, UBB, UBC) + MFN1 group (MFN1, MFN2, RHOT1, FKBP8, TOMM70, 139597073 [FKBP8]) by ubiquitination.
SMURF1/SMURF2 activates the complex of UBA52 group + MFN1 group by ubiquitination.
TRAF2 activates the complex of UBA52 group + MFN1 group by ubiquitination.
The complex of PINK1 + TOMM40L/139587031 [TOM40] + TOMM70 + TOMM20 + TOMM7 activates SIAH1, ARIH1 and BECN1.
The complex of PINK1 + TOMM40L/139587031 [TOM40] + TOMM70 + TOMM20 + TOMM7 activates PRKN by phosphorylation.
ARIH1 activates the complex of UBA52 group + MFN1 group by ubiquitination.
SIAH1 activates the complex of UBA52 group + MFN1 group by ubiquitination.
PRKN activates the complex of UBA52 group + MFN1 group by ubiquitination.
PRKN inhibits MFN2.
PINK1 activates BCL2L1 by phosphorylation.
BCL2L1 inhibits PGAM5.
PGAM5 inhibits FUNDC1 by dephosphorylation.
FUNDC1 binds GABARAP group (GABARAP, GABARAPL1, GABARAPL2, MAP1LC3C, MAP1LC3B, MAP1LC3A).
HUWE1 activates the complex of UBA52 group + MFN1 group by ubiquitination.
MUL1/139595050 [MUL1] activates the complex of UBA52 group + MFN1 group by ubiquitination.
TBK1 activates SQSTM1 and OPTN by phosphorylation.
SQSTM1 binds GABARAP group.
OPTN binds GABARAP group.
USP8 activates PRKN.
USP15 inhibits MFN1 group.
MFN1 group binds TAX1BP1, SQSTM1, OPTN and NBR1.
TAX1BP1 binds GABARAP group.
NBR1 binds GABARAP group.
USP30 inhibits MFN1 group.
CSNK2A2/CSNK2A1/CSNK2B inhibits FUNDC1 by phosphorylation.
SRC inhibits FUNDC1 by phosphorylation.
ULK1 activates FUNDC1 and BNIP3 by phosphorylation.
BNIP3 binds GABARAP group.
EIF2AK3 phosphorylates EIF2S1.
EIF2S1 activates ATF4.
ATF4 induces expression of PRKN.
HRAS group (HRAS, KRAS, NRAS, MRAS, RRAS2) indirectly activates HIF1A.
HIF1A induces expression of BNIP3.
MAPK10/MAPK8/MAPK9 activates JUN by phosphorylation.
E2F1 induces expression of BNIP3.
RELA represses expression of BNIP3.
FKBP8/139597073 [FKBP8] binds GABARAP group.
MUL1/139595050 [MUL1] binds GABARAP group.
SAMM50 binds GABARAP group.
PHB2 binds GABARAP group.
NLRX1 binds GABARAP group.
MTX3/MTX2/MTX1 binds GABARAP group.
RABGEF1 activates RAB5A/RAB5B/RAB5C.
The complex of MON1A/139586152 [MON1] + CCZ1 activates RAB7A/RAB7B.
PRKN indirectly activates MITF.
FIS1 activates TBC1D15/139586958 [TBC1D17].
TBC1D15/139586958 [TBC1D17] activates RAB7A/RAB7B.

Genes
HRAS (139590262): GTPase HRas [K02833]
UBA52 (139602081): ubiquitin-large subunit ribosomal protein L40e [K02927]
RPS27A (139601135): ubiquitin-small subunit ribosomal protein S27Ae [K02977]
CSNK2A2 (139596418): casein kinase II subunit alpha [K03097; EC 2.7.11.1]
CSNK2A1 (139599642): casein kinase II subunit alpha [K03097; EC 2.7.11.1]
CSNK2B (139586852): casein kinase II subunit beta [K03115]
TRAF2 (139603169): TNF receptor-associated factor 2 isoform X1 [K03173; EC 2.3.2.27]
EIF2S1 (139590047): translation initiation factor 2 subunit 1 [K03237]
ATF4 (139588044): cyclic AMP-dependent transcription factor ATF-4 [K04374]
MAPK10 (139592107): mitogen-activated protein kinase 10 isoform X1 [K04440; EC 2.7.11.24]
MAPK8 (139595591): mitogen-activated protein kinase 8 isoform X1 [K04440; EC 2.7.11.24]
MAPK9 (139597702): mitogen-activated protein kinase 9 isoform X1 [K04440; EC 2.7.11.24]
JUN (139594554): transcription factor Jun [K04448]
SIAH1 (139596255): E3 ubiquitin-protein ligase SIAH1 isoform X1 [K04506; EC 2.3.2.27]
PRKN (139591621): parkin [K04556; EC 2.3.2.31]
BCL2L1 (139599586): bcl-2-like protein 1 [K04570]
SMURF1 (139598028): E3 ubiquitin ligase SMURF1/2 [K04678; EC 2.3.2.26]
SMURF2 (139601861): E3 ubiquitin ligase SMURF1/2 [K04678; EC 2.3.2.26]
SP1 (139586052): transcription factor Sp1 [K04684]
RELA (139586434): transcription factor p65 isoform X1 [K04735]
TBK1 (139588318): serine/threonine-protein kinase TBK1 isoform X1 [K05410; EC 2.7.11.10]
PINK1 (139600785): PTEN induced putative kinase 1 [K05688; EC 2.7.11.1]
SRC (139599640): proto-oncogene tyrosine-protein kinase Src isoform X1 [K05704; EC 2.7.10.2]
MFN2 (139600778): mitofusin-2 [K06030; EC 3.6.5.-]
SAMM50 (139587918): outer membrane protein insertion porin family [K07277]
KRAS (139587874): GTPase KRas [K07827]
NRAS (139601338): GTPase NRas [K07828]
RRAS2 (139590359): ras-related protein R-Ras2 [K07830]
MRAS (139593831): ras-related protein M-Ras [K07831]
RHOT1 (139601909): mitochondrial Rho GTPase 1 [K07870; EC 3.6.5.-]
RAB5A (139591118): Ras-related protein Rab-5A [K07887]
RAB5B (139586823): Ras-related protein Rab-5B [K07888]
RAB5C (139601463): Ras-related protein Rab-5C [K07889]
RAB7A (139595894): Ras-related protein Rab-7A [K07897; EC 3.6.5.2]
RAB7B (139601328): Ras-related protein Rab-7B [K07898]
HIF1A (139589682): hypoxia-inducible factor 1 alpha [K08268]
BECN1 (139601806): beclin [K08334]
GABARAP (139587061): gamma-aminobutyric acid receptor-associated protein isoform X1 [K08341]
GABARAPL1 (139587901): gamma-aminobutyric acid receptor-associated protein-like 1 [K08341]
GABARAPL2 (139596567): gamma-aminobutyric acid receptor-associated protein-like 2 [K08341]
UBB (139598503): ubiquitin B/C [K08770]
UBC (139600024): ubiquitin B/C [K08770]
EIF2AK3 (139599671): eukaryotic translation initiation factor 2-alpha kinase 3 [K08860; EC 2.7.11.1]
FOXO3 (139595610): forkhead box protein O3 [K09408]
MITF (139595767): microphthalmia-associated transcription factor [K09455]
139597073: FK506-binding protein 8 [K09574; EC 5.2.1.8]
FKBP8 (139602079): FK506-binding protein 8 [K09574; EC 5.2.1.8]
MAP1LC3C (139590148): microtubule-associated proteins 1A/1B light chain 3C [K10435]
MAP1LC3B (139596482): microtubule-associated proteins 1A/1B light chain 3B [K10435]
MAP1LC3A (139604287): microtubule-associated proteins 1A/1B light chain 3A [K10435]
HUWE1 (139586122): E3 ubiquitin-protein ligase HUWE1 [K10592; EC 2.3.2.26]
AMFR (139596312): E3 ubiquitin-protein ligase AMFR [K10636; EC 2.3.2.36]
TOMM40L (139585018): mitochondrial import receptor subunit TOM40 [K11518]
139587031: mitochondrial import receptor subunit TOM40 [K11518]
USP8 (139596844): ubiquitin carboxyl-terminal hydrolase 8 [K11839; EC 3.4.19.12]
USP30 (139598615): ubiquitin carboxyl-terminal hydrolase 30 [K11851; EC 3.4.19.12]
ARIH1 (139597016): ariadne-1 [K11968; EC 2.3.2.31]
NLRX1 (139601044): NLR family member X1 [K12653]
VCP (139589329): transitional endoplasmic reticulum ATPase [K13525]
139604866: transitional endoplasmic reticulum ATPase [K13525]
SQSTM1 (139597719): sequestosome 1 [K14381]
BNIP3 (139599136): BCL2/adenovirus E1B 19 kDa protein-interacting protein 3 [K15464]
PGAM5 (139598678): serine/threonine-protein phosphatase PGAM5 [K15637; EC 3.1.3.16]
139595050: E3 ubiquitin-protein ligase MUL1 [K15688; EC 2.3.2.27]
MUL1 (139600602): E3 ubiquitin-protein ligase MUL1 [K15688; EC 2.3.2.27]
PHB2 (139592825): prohibitin 2 [K17081]
E2F1 (139599381): transcription factor E2F1 [K17454]
TOMM70 (139593014): mitochondrial import receptor subunit TOM70 [K17768]
TOMM20 (139592360): mitochondrial import receptor subunit TOM20 [K17770]
TOMM7 (139591054): mitochondrial import receptor subunit TOM7 [K17771]
MTX3 (139589141): metaxin [K17776]
MTX2 (139593655): metaxin [K17776]
MTX1 (139605388): metaxin [K17776]
ATG9A (139593768): autophagy-related protein 9 [K17907]
ATG9B (139605015): autophagy-related protein 9 [K17907]
FIS1 (139586517): mitochondrial fission 1 protein [K17969]
FUNDC1 (139591561): FUN14 domain-containing protein 1 [K17986]
NBR1 (139601795): next to BRCA1 gene 1 protein [K17987]
139586958: TBC1 domain family member 17 [K19945]
OPTN (139588553): optineurin [K19946]
RABGEF1 (139600001): Rab5 GDP/GTP exchange factor [K20131]
TBC1D15 (139588275): TBC1 domain family member 15 [K20168]
139586152: vacuolar fusion protein MON1 [K20195]
MON1A (139596014): vacuolar fusion protein MON1 [K20195]
USP15 (139588328): ubiquitin carboxyl-terminal hydrolase 15 [K21343; EC 3.4.19.12]
TAX1BP1 (139591085): Tax1-binding protein 1 [K21347]
MFN1 (139595090): mitofusin-1 [K21356; EC 3.6.5.-]
ULK1 (139598664): serine/threonine-protein kinase ULK1 [K21357; EC 2.7.11.1]
CCZ1 (139598107): vacuolar fusion protein CCZ1, animal type [K27045]
